Organism: Ostreococcus lucimarinus
Source: MapMan bin assignment (Mercator4 X4, Ensembl Plants 39)

Genes assigned to this bin (1):
- CTR1 (Ctr2 family transporter: copper ion; CTR-type copper transporter)

MapMan bin: Nutrient uptake > copper uptake > reduction-based uptake > COPT Cu(+) transporter
Identifier: 25.5.2.2
Parent bin: Nutrient uptake > copper uptake > reduction-based uptake
